A KEGG organism pathway
Organism: Rhizobium tropici (Prokaryotes > Bacteria > Alphaproteobacteria > Rhizobium)
Genes are placed on KEGG's reference pathway by orthology. The organism may not use every step.

Reactions:
* L-Tyrosine <=> 3-(4-Hydroxyphenyl)pyruvate. L-Tyrosine + 2-Oxoglutarate <=> 3-(4-Hydroxyphenyl)pyruvate + L-Glutamate (R00734, EC 2.6.1.1, 2.6.1.57, 2.6.1.9). Catalysed by aspartate aminotransferase: RTCIAT899_CH12570, RTCIAT899_CH14175, aspC (RTCIAT899_PC04445); histidinol-phosphate aminotransferase: hisC1 (RTCIAT899_CH04905), RTCIAT899_CH05665, hisC2 (RTCIAT899_CH16435), y4wE (RTCIAT899_PB00575); aromatic-amino-acid transaminase: RTCIAT899_PC02365.
* 2-Hydroxy-5-carboxymethylmuconate semialdehyde <=> 5-Carboxymethyl-2-hydroxymuconate. 2-Hydroxy-5-carboxymethylmuconate semialdehyde + NAD+ + H2O <=> 5-Carboxymethyl-2-hydroxymuconate + NADH + H+ (R04418, EC 1.2.1.60). Catalysed by 5-carboxymethyl-2-hydroxymuconic-semialdehyde dehydrogenase: hpaE (RTCIAT899_PC03860).
* 5-Carboxymethyl-2-hydroxymuconate <=> 5-Carboxy-2-oxohept-3-enedioate (R04379, EC 5.3.3.10). Catalysed by 5-carboxymethyl-2-hydroxymuconate isomerase: hpcD (RTCIAT899_PC03865), RTCIAT899_PC07920.
* 3,4-Dihydroxy-L-phenylalanine => Dopamine. 3,4-Dihydroxy-L-phenylalanine <=> Dopamine + CO2 (R02080, EC 4.1.1.28). Catalysed by aromatic-L-amino-acid/L-tryptophan decarboxylase: RTCIAT899_CH00080, RTCIAT899_CH03350.
* L-Tyrosine => Tyramine. L-Tyrosine <=> Tyramine + CO2 (R00736, EC 4.1.1.28). Catalysed by aromatic-L-amino-acid/L-tryptophan decarboxylase: RTCIAT899_CH00080, RTCIAT899_CH03350.
* Tyramine => 4-Hydroxyphenylacetaldehyde. Tyramine + H2O + Oxygen <=> 4-Hydroxyphenylacetaldehyde + Ammonia + Hydrogen peroxide (R02382, EC 1.4.3.4). Catalysed by monoamine oxidase: RTCIAT899_CH15020, iaaM (RTCIAT899_PB01965).
* 3-Fumarylpyruvate => Pyruvate + Fumarate. 3-Fumarylpyruvate + H2O <=> Fumarate + Pyruvate (R01085, EC 3.7.1.20). Catalysed by fumarylpyruvate hydrolase: RTCIAT899_CH10480.
* 4-Hydroxyphenylacetate => 3,4-Dihydroxyphenylacetate. 4-Hydroxyphenylacetate + Oxygen + NADH + H+ <=> 3,4-Dihydroxyphenylacetate + NAD+ + H2O (R02698, EC 1.14.14.9). Catalysed by 4-hydroxyphenylacetate 3-monooxygenase: RTCIAT899_PC03915.
* 4-Hydroxyphenylacetaldehyde => 4-Hydroxyphenylethanol. 4-Hydroxyphenylethanol + NAD+ <=> 4-Hydroxyphenylacetaldehyde + NADH + H+ (R04304, EC 1.1.1.90). Catalysed by aryl-alcohol dehydrogenase: xylB1 (RTCIAT899_PA00690), xylB2 (RTCIAT899_PA00715).
* 2-Hydroxyhepta-2,4-dienedioate => 2,4-Dihydroxyhept-2-enedioate. 2-Hydroxyhepta-2,4-dienedioate + H2O <=> 2,4-Dihydroxyhept-2-enedioate (R06897, EC 4.2.1.-). Catalysed by 2-oxo-hept-3-ene-1,7-dioate hydratase: hpaH1 (RTCIAT899_PC03840), hpaH2 (RTCIAT899_PC07965).
* 2,4-Dihydroxyhept-2-enedioate => Succinate semialdehyde. Succinate semialdehyde + Pyruvate <=> 2,4-Dihydroxyhept-2-enedioate (R01647, EC 4.1.2.52). Catalysed by 4-hydroxy-2-oxoheptanedioate aldolase: RTCIAT899_CH14170, RTCIAT899_PC02915, hpaI1 (RTCIAT899_PC03835), hpaI2 (RTCIAT899_PC07970).
* Succinate semialdehyde => Succinate. Succinate semialdehyde + NAD+ + H2O <=> Succinate + NADH + H+ (R00713, EC 1.2.1.16). Catalysed by succinate-semialdehyde dehydrogenase / glutarate-semialdehyde dehydrogenase: RTCIAT899_CH00450, RTCIAT899_PA00675, RTCIAT899_PC03850, RTCIAT899_PC06520, RTCIAT899_PC08345.
* Succinate semialdehyde => Succinate. Succinate semialdehyde + NADP+ + H2O <=> Succinate + NADPH + H+ (R00714, EC 1.2.1.16, 1.2.1.79). Catalysed by succinate-semialdehyde dehydrogenase / glutarate-semialdehyde dehydrogenase: RTCIAT899_CH00450, RTCIAT899_PA00675, RTCIAT899_PC03850, RTCIAT899_PC06520, RTCIAT899_PC08345.
* 2-Oxohept-3-enedioate => 2,4-Dihydroxyhept-2-enedioate. 2-Oxohept-3-enedioate + H2O <=> 2,4-Dihydroxyhept-2-enedioate (R04132, EC 4.2.1.-). Catalysed by 2-oxo-hept-3-ene-1,7-dioate hydratase: hpaH1, hpaH2.
* Dopamine => 3,4-Dihydroxyphenylacetaldehyde. Dopamine + H2O + Oxygen <=> 3,4-Dihydroxyphenylacetaldehyde + Ammonia + Hydrogen peroxide (R04300, EC 1.4.3.4). Catalysed by monoamine oxidase: RTCIAT899_CH15020, iaaM.
* 3-Methoxytyramine => 3-Methoxy-4-hydroxyphenylacetaldehyde. 3-Methoxytyramine + H2O + Oxygen <=> 3-Methoxy-4-hydroxyphenylacetaldehyde + Hydrogen peroxide + Ammonia (R04890, EC 1.4.3.4). Catalysed by monoamine oxidase: RTCIAT899_CH15020, iaaM.
* L-Noradrenaline => 3,4-Dihydroxymandelaldehyde. L-Noradrenaline + H2O + Oxygen <=> 3,4-Dihydroxymandelaldehyde + Ammonia + Hydrogen peroxide (R02532, EC 1.4.3.4). Catalysed by monoamine oxidase: RTCIAT899_CH15020, iaaM.
* L-Normetanephrine => 3-Methoxy-4-hydroxyphenylglycolaldehyde. L-Normetanephrine + H2O + Oxygen <=> 3-Methoxy-4-hydroxyphenylglycolaldehyde + Ammonia + Hydrogen peroxide (R04893, EC 1.4.3.4). Catalysed by monoamine oxidase: RTCIAT899_CH15020, iaaM.
* L-Adrenaline => 3,4-Dihydroxymandelaldehyde. L-Adrenaline + H2O + Oxygen <=> 3,4-Dihydroxymandelaldehyde + Methylamine + Hydrogen peroxide (R02919, EC 1.4.3.4). Catalysed by monoamine oxidase: RTCIAT899_CH15020, iaaM.
* L-Metanephrine => 3-Methoxy-4-hydroxyphenylglycolaldehyde. L-Metanephrine + H2O + Oxygen <=> 3-Methoxy-4-hydroxyphenylglycolaldehyde + Hydrogen peroxide + Methylamine (R04894, EC 1.4.3.4). Catalysed by monoamine oxidase: RTCIAT899_CH15020, iaaM.
* 3-Hydroxyphenylacetate => 3,4-Dihydroxyphenylacetate. 3-Hydroxyphenylacetate + Oxygen + NADH + H+ <=> 3,4-Dihydroxyphenylacetate + NAD+ + H2O (R03299, EC 1.14.14.9). Catalysed by 4-hydroxyphenylacetate 3-monooxygenase: RTCIAT899_PC03915.
* 3,4-Dihydroxyphenylethyleneglycol <=> 3,4-Dihydroxymandelaldehyde. 3,4-Dihydroxyphenylethyleneglycol + NAD+ <=> 3,4-Dihydroxymandelaldehyde + NADH + H+ (R04880, EC 1.1.1.1). Catalysed by alcohol dehydrogenase: RTCIAT899_CH05160; S-(hydroxymethyl)glutathione dehydrogenase / alcohol dehydrogenase: RTCIAT899_CH09520, RTCIAT899_PC05295; alcohol dehydrogenase, propanol-preferring: RTCIAT899_CH05160, RTCIAT899_PC08675.

Compounds on the reference map, across all species:
Pyruvate; Succinate; L-Tyrosine; Fumarate; Phenol; Acetoacetate; Succinate semialdehyde; 3,4-Dihydroxy-L-phenylalanine; Tyramine; Hydroquinone; Homogentisate; L-Noradrenaline; 2,5-Dihydroxybenzoate; 4-Hydroxyphenylacetate; L-Adrenaline; 4-Coumarate; Dopaquinone; 4-Maleylacetoacetate; 3,5-Diiodo-L-tyrosine; 4-Fumarylacetoacetate; 3,4-Dihydroxyphenylacetate; 3-(4-Hydroxyphenyl)pyruvate; Maleic acid; L-Dopachrome; Thyroxine; Rosmarinate; Maleylpyruvate; Triiodothyronine; 3-Fumarylpyruvate; 3-Iodo-L-tyrosine; 2-Oxohept-3-enedioate; 4-Chlorophenylacetate; Dopamine; 4-Hydroxyphenylacetaldehyde; (R)-3-(4-Hydroxyphenyl)lactate; 3,4-Dihydroxyphenylacetaldehyde; 3-(3,4-Dihydroxyphenyl)pyruvate; 5-Carboxy-2-oxohept-3-enedioate; 5,6-Dihydroxyindole-2-carboxylate; 5-Carboxymethyl-2-hydroxymuconate; 3-Amino-3-(4-hydroxyphenyl)propanoate; 2-Hydroxy-5-carboxymethylmuconate semialdehyde; 4-(L-Alanin-3-yl)-2-hydroxy-cis,cis-muconate 6-semialdehyde; 5-(L-Alanin-3-yl)-2-hydroxy-cis,cis-muconate 6-semialdehyde; 4-Hydroxyphenylacetyl-CoA; 2-Hydroxy-3-(4-hydroxyphenyl)propenoate; 3,4-Dihydroxyphenylethyleneglycol; 3,4-Dihydroxymandelaldehyde; 5,6-Dihydroxyindole; Indole-5,6-quinone; 3,4-Dihydroxymandelate; 3-Methoxy-4-hydroxyphenylacetaldehyde; Homovanillate; 3-Methoxy-4-hydroxyphenylglycolaldehyde; 3-Methoxy-4-hydroxymandelate; Gentisate aldehyde; 3-Methoxytyramine; L-Metanephrine; L-Normetanephrine; 3-Hydroxyphenylacetate; 3-Methoxy-4-hydroxyphenylethyleneglycol; 4-Hydroxyphenylacetylglutamic acid; p-Hydroxyphenylacetylglycine; 2-Hydroxyhepta-2,4-dienedioate; 2-Carboxy-2,3-dihydro-5,6-dihydroxyindole; 4-Hydroxyphenylethanol; Salidroside; Stizolobate; Stizolobinate; 2,4-Dihydroxyhept-2-enedioate; 3,4-Dihydroxyphenylpropanoate; Cysteinyldopa; Phaeomelanin; Eumelanin; 5,6-Indolequinone-2-carboxylic acid; (R)-3-(3,4-Dihydroxyphenyl)lactate; Atromentin

The pathway described above: Tyrosine metabolism - Rhizobium tropici
KEGG pathway rtr00350
Class: Metabolism > Amino acid metabolism

Related pathways:
* Citrate cycle (TCA cycle); Phenylalanine metabolism; Phenylalanine, tyrosine and tryptophan biosynthesis; Pyruvate metabolism; Butanoate metabolism
